A KEGG organism pathway
Organism: Candidatus Zinderia insecticola (Prokaryotes > Bacteria > Betaproteobacteria > Zinderia)
Derived from the reference map by orthology, which does not show that the pathway is active here.
Only part of this genome's gene assignments is listed here.

Reactions
* Enzyme N6-(dihydrolipoyl)lysine <=> Enzyme N6-(lipoyl)lysine. Enzyme N6-(dihydrolipoyl)lysine + NAD+ <=> Enzyme N6-(lipoyl)lysine + NADH + H+ (R07618, EC 1.8.1.4). Catalysed by dihydrolipoyl dehydrogenase: lpd (ZICARI_165).
* (S)-Malate <=> Pyruvate + CO2. (S)-Malate + NADP+ <=> Pyruvate + CO2 + NADPH + H+ (R00216, EC 1.1.1.40). Catalysed by malate dehydrogenase (oxaloacetate-decarboxylating)(NADP+): maeB (ZICARI_081).

This pathway is Pyruvate metabolism - Candidatus Zinderia insecticola.
KEGG pathway zin00620
Class: Metabolism > Carbohydrate metabolism
